One subsystem of Afu_draft (panAsp-GEM), a genome-scale metabolic model of Aspergillus fumigatus: 14 reactions and 4 genes.
The model file names no subsystems; reactions are grouped by the subsystem or pathway that their identifiers have in BiGG, VMH, KEGG or MetaCyc, so a group may be only a fragment of its pathway.

reaction | equation | compartment | EC | gene rule | PMID
estrone: monooxygenase | NADH + oxygen + estrone → H2O + NAD(+) + 2-Hydroxyestrone | cytoplasm | 1.14.14.1 | cluster_1090 | -
17beta-estradiol: monooxygenase | NADH + oxygen + 17beta-estradiol → H2O + NAD(+) + 2-Hydroxyestradiol | cytoplasm | 1.14.14.1 | cluster_1090 | -
17beta-estradiol: monooxygenase | NADPH + oxygen + 17beta-estradiol → NADP(+) + H2O + 1,3,5(10)-estratriene-3,16-alpha,17beta-triol | cytoplasm | 1.14.14.1 | cluster_1090 | -
dehydroepiandrosterone: monooxygenase | NADPH + oxygen + dehydroepiandrosterone → NADP(+) + H2O + 16alpha-Hydroxydehydroepiandrosterone | cytoplasm | 1.14.13.-, 1.14.14.1 | cluster_1090 | -
Estrone 3-sulfate sulfohydrolase | sulfate + estrone → H2O + estrone-sulfate | cytoplasm | 3.1.6.1 | cluster_3936 | -
Estrone 3-sulfate sulfohydrolase | sulfate + estrone → H2O + estrone-sulfate | extracellular | 3.1.6.1 | cluster_2267 | -
Estriol:NAD+ 17-oxidoreductase | NADH + 16alpha-Hydroxyestrone → NAD(+) + 1,3,5(10)-estratriene-3,16-alpha,17beta-triol | cytoplasm | 1.1.1.62 | cluster_10660 | -
Estriol:NAD+ 17-oxidoreductase | NADH + 16alpha-Hydroxyestrone → NAD(+) + 1,3,5(10)-estratriene-3,16-alpha,17beta-triol | mitochondrion | 1.1.1.62 | cluster_10660 | -
Estriol:NADP+ 17-oxidoreductase | NADPH + 16alpha-Hydroxyestrone → NADP(+) + 1,3,5(10)-estratriene-3,16-alpha,17beta-triol | cytoplasm | 1.1.1.62 | cluster_10660 | -
Estriol:NADP+ 17-oxidoreductase | NADPH + 16alpha-Hydroxyestrone → NADP(+) + 1,3,5(10)-estratriene-3,16-alpha,17beta-triol | mitochondrion | 1.1.1.62 | cluster_10660 | -
11beta,17beta-dihydroxy-4-androsten-3-one:NAD+ 17-oxidoreductase | NADH + 11beta-Hydroxyandrost-4-ene-3,17-dione → NAD(+) + 11beta,17beta-Dihydroxy-4-androsten-3-one | cytoplasm | 1.1.1.62 | cluster_10660 | -
11beta,17beta-dihydroxy-4-androsten-3-one:NAD+ 17-oxidoreductase | NADH + 11beta-Hydroxyandrost-4-ene-3,17-dione → NAD(+) + 11beta,17beta-Dihydroxy-4-androsten-3-one | mitochondrion | 1.1.1.62 | cluster_10660 | -
11beta,17beta-dihydroxy-4-androsten-3-one:NADP+ 17-oxidoreductase | NADPH + 11beta-Hydroxyandrost-4-ene-3,17-dione → NADP(+) + 11beta,17beta-Dihydroxy-4-androsten-3-one | cytoplasm | 1.1.1.62 | cluster_10660 | -
11beta,17beta-dihydroxy-4-androsten-3-one:NADP+ 17-oxidoreductase | NADPH + 11beta-Hydroxyandrost-4-ene-3,17-dione → NADP(+) + 11beta,17beta-Dihydroxy-4-androsten-3-one | mitochondrion | 1.1.1.62 | cluster_10660 | -

Subsystem: Steroid hormone biosynthesis